Organism: Rattus norvegicus

Receptors in cell-cell communication lists:
Lrp1 (Prolow-density lipoprotein receptor-related protein 1): listed by ConnectomeDB2025; inferred from the human pair; PMID 12522212

Ligand: F9
Protein name: Coagulation factor IX